# SLC28A2
Organism: Homo sapiens
Evidence: text mining, prediction, high-throughput screens or automatic expansion of pathway diagrams; not curated as such by hand
Identifier: O43868
Protein name: Sodium/nucleoside cotransporter 2

Text-mined or predicted regulation:
CEBPA (CCAAT/enhancer-binding protein alpha) induces transcription of SLC28A2 [GEREDB, PAZAR, DoRothEA confidence D; PMID 17187757]
FOXA3 (Hepatocyte nuclear factor 3-gamma) induces transcription of SLC28A2 [GEREDB; PMID 17187757]
Transcription factors without a cited paper, each regulates transcription of SLC28A2: CTCF, ETS1, FOS, FOXA1, GATA3, HNF4A [PAZAR, DoRothEA confidence D]